cellulose biosynthesis

Organism: Phyllostachys edulis
Source: MosobambooCyc enzyme list, placed on PMN pathways by enzyme name (computationally predicted pathway/genome database)

Identifier: PWY-1001
Pathway class: Primary Cell Wall; Polysaccharide Biosynthesis; Secondary Cell Wall
Evidence in the reference record: experimental

Summary (from the reference record of this pathway):
Cellulose is present universally in the cell walls of plants. It accounts for about 20% (by weight) of the primary cell walls and about 50% of the secondary cell walls. The primary structure of cellulose is a linear array of D-glucose joined by beta (1,4) glycosyl linkage. The biosynthesis of cellulose is catalyzed by the cellulose synthase enzyme complex which is visualized as rosettes located in the plasma membrane. It is proposed that each rosette is composed of six subunits, and each rosette subunit in turn is composed of 6 cellulose synthases. Each individual cellulose synthase catalyzes the formation of one glucan chain which then associates with neighbor chains of the same rosette to form cellulose microfibrils [PMID 12514238]. In Arabidopsis, at least six cellulose synthase genes were shown to be required in cellulose synthesis. CesA1, CesA3, and CesA6 are involved in cellulose biosynthesis in the primary walls. CesA4, CesA7, and CesA8 are involved in cellulose synthesis in the secondary walls. Mutant and mutant complementation analysis indicate that these isoforms of cellulose synthase are not functionally redundant. UDP-glucose channeled from sucrose degradation is the substrate for cellulose synthesis. It was hypothesized that cellulose synthesis needs a primer. Recent work in cotton has shown that sitosterol-beta-glucose can serve as a primer. UDP-glucose can be used to form sterol cellodextrins from sitosterol-beta-glucose, presumably catalyzed by a cellulose synthase [PMID 11778054]. In addition to cellulose synthase, endo-1,4-beta-glucanase is also required in cellulose biosynthesis. It is possibly involved in trimming off defective glucans from the growing microfibrils, or cleaving off the sitosterol-beta-glucose primer from the growing glucan chains [PMID 11351091].

Reaction steps:
1. UDP-α-D-glucose + cellulose => cellulose + UDP (EC 2.4.1.12; CELLULOSE-SYNTHASE-UDP-FORMING-RXN)
   enzyme: cellulose synthase, encoded by PH02Gene08325, PH02Gene11849, PH02Gene33174, PH02Gene43220, PH02Gene37421, PH02Gene36896, PH02Gene14733, PH02Gene50352, PH02Gene15370, PH02Gene10517, PH02Gene42124, PH02Gene15901, PH02Gene11499, PH02Gene27378, PH02Gene50326, PH02Gene05971, PH02Gene16438, PH02Gene20766, PH02Gene01239, PH02Gene01240, PH02Gene24930, PH02Gene30488, PH02Gene33023, PH02Gene25266, PH02Gene41608, PH02Gene13967, PH02Gene40566, PH02Gene06084, PH02Gene08830, PH02Gene08674, PH02Gene37344, PH02Gene45992, PH02Gene49673, PH02Gene19745, PH02Gene07393, PH02Gene24826, PH02Gene38363, PH02Gene35057, PH02Gene37504, PH02Gene06932, PH02Gene44123, PH02Gene44686, PH02Gene45360, PH02Gene19515, PH02Gene46338, PH02Gene19209, PH02Gene24001, PH02Gene05192, PH02Gene28894, PH02Gene32580, PH02Gene14547, PH02Gene38954, PH02Gene41419, PH02Gene46106, PH02Gene43986, PH02Gene10081, PH02Gene02052, PH02Gene25235, PH02Gene25236, PH02Gene48156, PH02Gene49258, PH02Gene31599, PH02Gene34577, PH02Gene49544, PH02Gene51256, PH02Gene08057, PH02Gene10641, PH02Gene15083, PH02Gene34908, PH02Gene22325, PH02Gene22327, PH02Gene38595, PH02Gene45079

Genes (73): PH02Gene08325, PH02Gene11849, PH02Gene33174, PH02Gene43220, PH02Gene37421, PH02Gene36896, PH02Gene14733, PH02Gene50352, PH02Gene15370, PH02Gene10517, PH02Gene42124, PH02Gene15901, PH02Gene11499, PH02Gene27378, PH02Gene50326, PH02Gene05971, PH02Gene16438, PH02Gene20766, PH02Gene01239, PH02Gene01240, PH02Gene24930, PH02Gene30488, PH02Gene33023, PH02Gene25266, PH02Gene41608, PH02Gene13967, PH02Gene40566, PH02Gene06084, PH02Gene08830, PH02Gene08674, PH02Gene37344, PH02Gene45992, PH02Gene49673, PH02Gene19745, PH02Gene07393, PH02Gene24826, PH02Gene38363, PH02Gene35057, PH02Gene37504, PH02Gene06932, PH02Gene44123, PH02Gene44686, PH02Gene45360, PH02Gene19515, PH02Gene46338, PH02Gene19209, PH02Gene24001, PH02Gene05192, PH02Gene28894, PH02Gene32580, PH02Gene14547, PH02Gene38954, PH02Gene41419, PH02Gene46106, PH02Gene43986, PH02Gene10081, PH02Gene02052, PH02Gene25235, PH02Gene25236, PH02Gene48156, PH02Gene49258, PH02Gene31599, PH02Gene34577, PH02Gene49544, PH02Gene51256, PH02Gene08057, PH02Gene10641, PH02Gene15083, PH02Gene34908, PH02Gene22325, PH02Gene22327, PH02Gene38595, PH02Gene45079
